Clusters of the STRING functional association network
Organism: Thermococcus barophilus

Mixed, incl. Redoxin, and Response to antibiotic: ALM74899.1, ALM74900.1, ALM74901.1, ALM74902.1, ALM74903.1, ALM75032.1
Mixed, incl. Acid phosphatase homologues, and Cro/C1-type helix-turn-helix domain: ALM74894.1, ALM74895.1, ALM74896.1, ALM74897.1, ALM74898.1
Mixed, incl. AAA domain, and Glycosyl transferase 4-like: ALM75183.1, ALM75184.1, ALM75185.1, ALM75186.1, ALM75188.1, ALM75189.1
Mixed, incl. Glycosylation, and Cobalt: ALM76392.1, ALM76393.1, ALM76394.1, ALM76395.1, ALM76396.1, ALM76397.1, ALM76398.1, ALM76399.1, ALM76400.1, ALM76401.1, ALM76402.1, ALM76403.1, ALM76404.1, ALM76405.1, ALM76406.1, ALM76407.1, ALM76408.1, ALM76409.1, ALM76410.1, ALM76411.1, ALM76412.1
Mixed, incl. Glycosylation, and ATPase, AAA-3: ALM76392.1, ALM76393.1, ALM76394.1, ALM76395.1, ALM76396.1, ALM76397.1, ALM76398.1, ALM76399.1, ALM76400.1, ALM76401.1, ALM76402.1, ALM76403.1, ALM76404.1, ALM76405.1, ALM76406.1
Mixed, incl. ATPase, AAA-3, and Domain of unknown function DUF58: ALM76399.1, ALM76400.1, ALM76401.1, ALM76402.1, ALM76403.1, ALM76406.1
Glycosylation, and S-adenosyl-L-methionine-dependent methyltransferase superfamily: ALM76392.1, ALM76393.1, ALM76394.1, ALM76395.1, ALM76396.1, ALM76397.1, ALM76398.1
Mixed, incl. Cobalt, and GMP salvage: ALM76407.1, ALM76408.1, ALM76409.1, ALM76410.1, ALM76411.1, ALM76412.1
Mixed, incl. Terpenoid backbone biosynthesis, and Lipid catabolic process: echDC, ALM74142.1, ALM74143.1, ALM74144.1, ALM74145.1, ALM74146.1, ALM74147.1, mvk, ALM74149.1, ALM74150.1, ALM74151.1, ALM74152.1, ALM74153.1, ALM74154.1, fni, ALM74156.1, ALM74157.1, ALM74158.1, rnj, idsA, ALM74161.1, hmgA, uppS, ALM75458.1, ALM75459.1, ALM75460.1, ALM75461.1
Mostly uncharacterized, incl. Nucleotidyltransferase domain, and Exoribonuclease activity: ALM74142.1, ALM74143.1, ALM74144.1, ALM74145.1, ALM74146.1, ALM74147.1, ALM74149.1, ALM74150.1, ALM74151.1, ALM74152.1, ALM74153.1, ALM74156.1, ALM74157.1, ALM74158.1, rnj, ALM74161.1
Mixed, incl. Nucleotidyltransferase domain, and Ribonuclease HepT-like: ALM74142.1, ALM74143.1, ALM74144.1, ALM74145.1, ALM74146.1, ALM74147.1, ALM74149.1, ALM74150.1, ALM74151.1, ALM74152.1, ALM74153.1
Mixed, incl. Ribonuclease HepT-like, and Polymerase beta, nucleotidyltransferase: ALM74142.1, ALM74143.1, ALM74144.1, ALM74145.1, ALM74146.1, ALM74147.1
Uncharacterized: ALM74149.1, ALM74150.1, ALM74151.1, ALM74152.1, ALM74153.1
Mixed, incl. Exoribonuclease activity: ALM74156.1, ALM74157.1, ALM74158.1, rnj, ALM74161.1
Terpenoid backbone biosynthesis, and Lipid catabolic process: echDC, mvk, ALM74154.1, fni, idsA, hmgA, uppS, ALM75458.1, ALM75459.1, ALM75460.1, ALM75461.1
Terpenoid backbone biosynthesis: mvk, ALM74154.1, fni, hmgA, ALM75459.1
Mixed, incl. tRNA wobble uridine modification, and 2-Oxocarboxylic acid metabolism: ALM75250.1, ALM75251.1, ALM75252.1, ALM75451.1, ALM75452.1, ALM75453.1, ALM75754.1, ALM75755.1, ALM75756.1, ALM76136.1, ALM76137.1
Mixed, incl. 2-Oxocarboxylic acid metabolism, and Pentose catabolic process: ALM75250.1, ALM75251.1, ALM75252.1, ALM75451.1, ALM75452.1, ALM75453.1
tRNA wobble uridine modification, and P-loop containing nucleoside triphosphate hydrolase: ALM75754.1, ALM75755.1, ALM75756.1, ALM76136.1, ALM76137.1
Mixed, incl. Thiamine metabolism, and Adenylate cyclase activity: ALM74222.1, dacZ, ubiX, ALM74346.1, ALM74347.1, ALM74348.1, ALM74349.1, thiL, ALM74436.1, ALM74658.1, thiE, thiM, ALM74661.1, ALM74662.1, top6B, top6A, ALM74669.1, ALM74670.1, ALM74671.1, mptA, ALM74673.1, ALM74674.1, ALM74761.1, ALM74762.1, ALM74764.1, hjc, ALM74767.1, ALM74768.1, amzA, ALM74770.1, ALM74771.1
Mixed, incl. Adenylate cyclase activity, and Carboxy-lyase activity: ALM74222.1, dacZ, ubiX, ALM74346.1, ALM74347.1, ALM74348.1, ALM74349.1, ALM74436.1, mptA, ALM74761.1, ALM74762.1, ALM74764.1, hjc, ALM74767.1, ALM74768.1, amzA, ALM74770.1, ALM74771.1
Mixed, incl. Adenylate cyclase activity, and Flavoprotein: ALM74222.1, dacZ, ubiX, ALM74346.1, ALM74347.1, ALM74348.1, ALM74349.1, ALM74436.1, mptA, ALM74770.1
Adenylate cyclase activity, and Cyclohydrolase activity: ALM74222.1, dacZ, ALM74347.1, mptA, ALM74770.1
Mixed, incl. Flavoprotein, and Quinone metabolic process: ubiX, ALM74346.1, ALM74348.1, ALM74349.1, ALM74436.1
Mixed, incl. Peptidase family M54, and Endonuclease activity, active with either ribo- or deoxyribonucleic acids and producing 3-phosphomonoesters: hjc, ALM74767.1, ALM74768.1, amzA, ALM74771.1
Mixed, incl. Thiamine metabolism, and DNA unwinding involved in DNA replication: thiL, ALM74658.1, thiE, thiM, ALM74661.1, ALM74662.1, top6B, top6A, ALM74669.1, ALM74670.1, ALM74671.1, ALM74673.1, ALM74674.1
DNA unwinding involved in DNA replication, and DNA strand exchange activity: top6B, top6A, ALM74669.1, ALM74670.1, ALM74671.1
Thiamine biosynthesis, and Nucleobase transport: thiL, ALM74658.1, thiE, thiM, ALM74661.1
Mixed, incl. Glycoside transport, and ABC-2 transporter: ALM74543.1, ALM74544.1, ALM74545.1, ALM74546.1, ALM74547.1, ALM74719.1, ALM74720.1, ALM74721.1, ALM75310.1, ALM75311.1, ALM75312.1, nth, ALM75314.1, ALM75315.1, ALM75316.1, ALM75317.1, ALM75318.1, ALM75319.1, ALM75389.1, ALM75390.1, ALM75391.1, ALM75683.1, ALM75684.1, ALM75685.1, ALM75686.1, ALM75687.1, ALM75688.1, ALM75689.1, ALM75690.1, ALM75923.1, ALM75924.1, ALM75926.1, ALM75927.1, ALM75928.1, ALM75929.1, ALM75949.1, ALM75950.1, ALM75951.1, ALM76329.1
Mixed, incl. Glycoside transport, and ABC-2 type transporter: ALM74543.1, ALM74544.1, ALM74545.1, ALM74546.1, ALM74547.1, ALM74719.1, ALM74720.1, ALM74721.1, ALM75310.1, ALM75311.1, ALM75312.1, nth, ALM75314.1, ALM75315.1, ALM75316.1, ALM75317.1, ALM75318.1, ALM75319.1, ALM75389.1, ALM75390.1, ALM75391.1, ALM75923.1, ALM75924.1, ALM75926.1, ALM75927.1, ALM75928.1, ALM75929.1, ALM75949.1, ALM75950.1, ALM75951.1, ALM76329.1
Mixed, incl. ABC-2 type transporter, and Glycoside transport: ALM74543.1, ALM74544.1, ALM74545.1, ALM74546.1, ALM74547.1, ALM75389.1, ALM75390.1, ALM75391.1, ALM75923.1, ALM75924.1, ALM75926.1, ALM75927.1, ALM75928.1, ALM75929.1, ALM75949.1, ALM75950.1, ALM75951.1, ALM76329.1
Mixed, incl. ABC-2 transporter, and Domain of unknown function (DUF4162): ALM75389.1, ALM75390.1, ALM75391.1, ALM75923.1, ALM75924.1, ALM75926.1, ALM75927.1, ALM75928.1, ALM75929.1, ALM76329.1
ABC-2 transporter, and Domain of unknown function (DUF4162): ALM75924.1, ALM75926.1, ALM75927.1, ALM75928.1, ALM75929.1
ABC-2 family transporter protein, and Encapsulin nanocompartment: ALM74543.1, ALM74544.1, ALM74545.1, ALM74546.1, ALM74547.1
Mixed, incl. Helix-hairpin-helix motif, and Divalent cation transporter: ALM75310.1, ALM75311.1, ALM75312.1, nth, ALM75314.1, ALM75315.1, ALM75316.1, ALM75317.1, ALM75318.1, ALM75319.1
Mixed, incl. Daunorubicin resistance ABC transporter ATP-binding subunit DrrA, and ABC-2 family transporter protein: ALM75315.1, ALM75316.1, ALM75317.1, ALM75318.1, ALM75319.1
Mixed, incl. ABC-2 family transporter protein, and Glycoside transport: ALM75686.1, ALM75687.1, ALM75688.1, ALM75689.1, ALM75690.1
Mixed, incl. Phosphate ion transport, and Folate biosynthesis: ALM74471.1, ALM74777.1, uppP, ALM74780.1, ALM74781.1, ALM75067.1, ALM75069.1, ALM75415.1, ALM75417.1, ALM75418.1, ALM75419.1, mptE, ALM75888.1, ALM75889.1, ALM75890.1, ALM75891.1, ALM76097.1, pstB, pstA, pstC, ALM76101.1, ALM76102.1, ALM76103.1, pstS, ALM76105.1, ALM76106.1, ALM76107.1, ALM76108.1, ALM76338.1
Mixed, incl. Phosphate ion transport, and Anion homeostasis: ALM75067.1, ALM75069.1, ALM75888.1, ALM75889.1, ALM75890.1, ALM75891.1, ALM76097.1, pstB, pstA, pstC, ALM76101.1, ALM76102.1, ALM76103.1, pstS, ALM76105.1, ALM76106.1, ALM76107.1, ALM76108.1, ALM76338.1
Mixed, incl. Phosphate ion transport, and Calcineurin-like phosphoesterase domain, ApaH type: ALM76097.1, pstB, pstA, pstC, ALM76101.1, ALM76102.1, ALM76103.1, pstS, ALM76105.1, ALM76106.1, ALM76107.1, ALM76108.1
